# PLAA
Organism: Homo sapiens
Evidence: text mining, prediction, high-throughput screens or automatic expansion of pathway diagrams; not curated as such by hand
Identifier: Q9Y263
Protein name: Phospholipase A-2-activating protein

Text-mined or predicted regulation:
1. Transcription factors without a cited paper, each regulates transcription of PLAA: CTCF, E2F1 [PAZAR, DoRothEA confidence D]; STAT1 [ARACNe-GTEx, PAZAR, DoRothEA confidence D]